Organism: Clostridium thermosuccinogenes. Proteins placed by automatic annotation (unreviewed entries).

Sub-pathway: L-lactaldehyde and glycerone phosphate from L-fucose
Step 1 of 3: L-fucose isomerase (EC 5.3.1.25). Genes: fucI (CDQ84_16805, A0A2K2F835)
  L-fucose = L-fuculose [RHEA:17233]

Pathway: L-fucose degradation (carbohydrate degradation) in Clostridium thermosuccinogenes.
